# Lipopolysaccharide biosynthesis - Chlamydia psittaci 6BC
KEGG pathway chb00540
Organism: Chlamydia psittaci 6BC (Prokaryotes > Bacteria > Chlamydiota > Chlamydia)
Derived from the reference map by orthology, which does not show that the pathway is active here.
Class: Metabolism > Glycan biosynthesis and metabolism

KDO2-lipid A biosynthesis, Raetz pathway, LpxL-LpxM type (module M00060, partly present)
1) UDP-N-acetyl-alpha-D-glucosamine => UDP-3-O-(3-hydroxytetradecanoyl)-N-acetylglucosamine. (3R)-3-Hydroxytetradecanoyl-[acyl-carrier protein] + UDP-N-acetyl-alpha-D-glucosamine <=> Acyl-carrier protein + UDP-3-O-(3-hydroxytetradecanoyl)-N-acetylglucosamine (R04567, EC 2.3.1.129). Catalysed by UDP-N-acetylglucosamine acyltransferase: lpxA (G5O_0107).
2) UDP-3-O-(3-hydroxytetradecanoyl)-N-acetylglucosamine => UDP-3-O-(3-hydroxytetradecanoyl)-D-glucosamine. UDP-3-O-(3-hydroxytetradecanoyl)-N-acetylglucosamine + H2O <=> UDP-3-O-(3-hydroxytetradecanoyl)-D-glucosamine + Acetate (R04587, EC 3.5.1.108). Catalysed by UDP-3-O-[3-hydroxymyristoyl] N-acetylglucosamine deacetylase: lpxC (G5O_0105).
3) UDP-3-O-(3-hydroxytetradecanoyl)-D-glucosamine => UDP-2,3-bis(3-hydroxytetradecanoyl)glucosamine. UDP-3-O-(3-hydroxytetradecanoyl)-D-glucosamine + (3R)-3-Hydroxytetradecanoyl-[acyl-carrier protein] <=> UDP-2,3-bis(3-hydroxytetradecanoyl)glucosamine + Acyl-carrier protein (R04550, EC 2.3.1.191). Catalysed by UDP-3-O-[3-hydroxymyristoyl] glucosamine N-acyltransferase: lpxD (G5O_0516).
4) UDP-2,3-bis(3-hydroxytetradecanoyl)glucosamine => Lipid X. Reaction R04549. No gene is listed for this step.
5) UDP-2,3-bis(3-hydroxytetradecanoyl)glucosamine + Lipid X => Lipid A disaccharide. UDP-2,3-bis(3-hydroxytetradecanoyl)glucosamine + Lipid X <=> UDP + Lipid A disaccharide (R04606, EC 2.4.1.182). Catalysed by lipid-A-disaccharide synthase: lpxB (G5O_0832).
6) Lipid A disaccharide => 2,3,2'3'-Tetrakis(3-hydroxytetradecanoyl)-D-glucosaminyl-1,6-beta-D-glucosamine 1,4'-bisphosphate. ATP + Lipid A disaccharide <=> ADP + 2,3,2'3'-Tetrakis(3-hydroxytetradecanoyl)-D-glucosaminyl-1,6-beta-D-glucosamine 1,4'-bisphosphate (R04657, EC 2.7.1.130). Catalysed by tetraacyldisaccharide 4'-kinase: lpxK (G5O_0246).
7) 2,3,2'3'-Tetrakis(3-hydroxytetradecanoyl)-D-glucosaminyl-1,6-beta-D-glucosamine 1,4'-bisphosphate => 3-Deoxy-D-manno-octulosonyl-lipid IV(A). 2,3,2'3'-Tetrakis(3-hydroxytetradecanoyl)-D-glucosaminyl-1,6-beta-D-glucosamine 1,4'-bisphosphate + CMP-3-deoxy-D-manno-octulosonate <=> 3-Deoxy-D-manno-octulosonyl-lipid IV(A) + CMP (R04658, EC 2.4.99.12). Catalysed by 3-deoxy-D-manno-octulosonic-acid transferase: G5O_0645.
8) 3-Deoxy-D-manno-octulosonyl-lipid IV(A) => KDO2-lipid IVA. 3-Deoxy-D-manno-octulosonyl-lipid IV(A) + CMP-3-deoxy-D-manno-octulosonate <=> KDO2-lipid IVA + CMP (R05074, EC 2.4.99.13). Catalysed by 3-deoxy-D-manno-octulosonic-acid transferase: G5O_0645.
9) KDO2-lipid IVA => Lauroyl-KDO2-lipid IV(A). Dodecanoyl-[acyl-carrier protein] + KDO2-lipid IVA <=> Lauroyl-KDO2-lipid IV(A) + Acyl-carrier protein (R05146, EC 2.3.1.241). Catalysed by Kdo2-lipid IVA lauroyltransferase/acyltransferase: G5O_0709.
10) Lauroyl-KDO2-lipid IV(A) => KDO2-lipid A. Reaction R05075. No gene is listed for this step.

Further reactions
  Octadecanoyl-[acyl-carrier protein] + H. pylori KDO2-lipid IVA <=> Stearoyl-KDO2-lipid IVA + Acyl-carrier protein (R12193, EC 2.3.1.-). Catalysed by Kdo2-lipid IVA lauroyltransferase/acyltransferase: G5O_0709.
  3-Deoxy-D-manno-octulosonyl-lipid IV(A) + CMP-3-deoxy-D-manno-octulosonate <=> Di[3-deoxy-D-manno-octulosonyl]-lipid IV(A) + CMP (R06285, EC 2.4.99.13). Catalysed by 3-deoxy-D-manno-octulosonic-acid transferase: G5O_0645.
